# Viral life cycle - HIV-1 - Streptomyces vietnamensis
KEGG pathway svt03250
Organism: Streptomyces vietnamensis (Prokaryotes > Bacteria > Actinomycetota > Streptomyces)
Derived from the reference map by orthology, which does not show that the pathway is active here.
Class: Genetic Information Processing > Information processing in viruses

## Genes
SVTN_18725: cyclophilin [K03767; EC 5.2.1.8]
